UDP-N-acetyl-alpha-D-glucosamine biosynthesis in Megasphaera elsdenii DSM 20460

Class: Nucleotide-sugar biosynthesis. Proteins placed by automatic annotation (unreviewed entries).

Sub-pathway: UDP-N-acetyl-alpha-D-glucosamine from N-acetyl-alpha-D-glucosamine 1-phosphate
Step 1 of 1: UDP-N-acetylglucosamine diphosphorylase (EC 2.7.7.23); glucosamine-1-phosphate N-acetyltransferase (EC 2.3.1.157). Genes: glmU (MELS_0268, G0VLB1)
  N-acetyl-alpha-D-glucosamine 1-phosphate + UTP + H(+) = UDP-N-acetyl-alpha-D-glucosamine + diphosphate [RHEA:13509]
  alpha-D-glucosamine 1-phosphate + acetyl-CoA = N-acetyl-alpha-D-glucosamine 1-phosphate + CoA + H(+) [RHEA:13725]
